Pentose-phosphate pathway in Aspergillus oryzae
Subsystem of Aor_draft (panAsp-GEM), a genome-scale metabolic model of Aspergillus oryzae. It holds 25 reactions and 19 genes.

1. Glucose-6-phosphate 1-dehydrogenase, EC 1.1.1.49
   alpha-D-glucose 6-phosphate + NADP(+) => 6-O-phosphono-D-glucono-1,5-lactone + NADPH  (cytoplasm)
   Genes: AO090005001427

2. 6-phosphogluconolactonase, EC 3.1.1.31
   6-O-phosphono-D-glucono-1,5-lactone + H2O => 6-phospho-D-gluconate  (cytoplasm)
   Genes: AO090005000789

3. Phosphogluconate dehydrogenase (decarboxylating), EC 1.1.1.44
   6-phospho-D-gluconate + NADP(+) => CO2 + NADPH + D-ribulose 5-phosphate  (cytoplasm)
   Genes: AO090003000121

4. Ribulose-phosphate 3-epimerase, EC 5.1.3.1
   D-ribulose 5-phosphate <=> D-xylulose 5-phosphate  (cytoplasm)
   Genes: AO090012000303

5. Transketolase, EC 2.2.1.1
   D-ribose 5-phosphate + D-xylulose 5-phosphate <=> sedoheptulose 7-phosphate + D-glyceraldehyde 3-phosphate  (cytoplasm)
   Genes: AO090012000526

6. Transketolase, EC 2.2.1.1
   D-ribose 5-phosphate + D-xylulose 5-phosphate <=> sedoheptulose 7-phosphate + D-glyceraldehyde 3-phosphate  (cytoplasm)
   Genes: AO090001000322;AO090023000345

7. Transketolase, EC 2.2.1.1
   D-ribose 5-phosphate + D-xylulose 5-phosphate <=> sedoheptulose 7-phosphate + D-glyceraldehyde 3-phosphate  (cytoplasm)
   Genes: AO090001000322;AO090023000345

8. Transaldolase, EC 2.2.1.2
   sedoheptulose 7-phosphate + D-glyceraldehyde 3-phosphate <=> D-erythrose 4-phosphate + beta-D-fructofuranose 6-phosphate  (cytoplasm)
   Genes: AO090020000520

9. Transketolase, EC 2.2.1.1
   D-erythrose 4-phosphate + D-xylulose 5-phosphate <=> beta-D-fructofuranose 6-phosphate + D-glyceraldehyde 3-phosphate  (cytoplasm)
   Genes: AO090012000526

10. Transketolase, EC 2.2.1.1
   D-erythrose 4-phosphate + D-xylulose 5-phosphate <=> beta-D-fructofuranose 6-phosphate + D-glyceraldehyde 3-phosphate  (cytoplasm)
   Genes: AO090001000322;AO090023000345

11. Transketolase, EC 2.2.1.1
   D-erythrose 4-phosphate + D-xylulose 5-phosphate <=> beta-D-fructofuranose 6-phosphate + D-glyceraldehyde 3-phosphate  (cytoplasm)
   Genes: AO090001000322;AO090023000345

12. Fructose-6-phosphate phosphoketolase, EC 4.1.2.22
   beta-D-fructofuranose 6-phosphate + phosphate => acetyl phosphate + D-erythrose 4-phosphate + H2O  (cytoplasm)
   Genes: AO090012000711

13. Xylulose-5-phosphate phosphoketolase, EC 4.1.2.9
   phosphate + D-xylulose 5-phosphate <=> acetyl phosphate + H2O + D-glyceraldehyde 3-phosphate  (cytoplasm)
   Genes: AO090003000625

14. Deoxyribose-phosphate aldolase, EC 4.1.2.4
   2-deoxy-D-ribose 5-phosphate <=> acetaldehyde + D-glyceraldehyde 3-phosphate  (cytoplasm)
   Genes: AO090138000062

15. Deoxyribose-phosphate aldolase, EC 4.1.2.4
   2-deoxy-D-ribose 5-phosphate <=> acetaldehyde + D-glyceraldehyde 3-phosphate  (cytoplasm)
   Genes: AO090020000341;AO090020000340

16. Xylulose-5-phosphate phosphoketolase, EC 4.1.2.22
   beta-D-fructofuranose 6-phosphate + phosphate => acetyl phosphate + D-erythrose 4-phosphate + H2O  (cytoplasm)
   Genes: AO090003000625

17. Ribose 5-phosphate isomerase, EC 5.3.1.6
   D-ribulose 5-phosphate <=> D-ribose 5-phosphate  (cytoplasm)
   Genes: AO090023000209

18. Phosphoglucomutase, EC 5.4.2.2
   D-ribose 5-phosphate <=> D-ribose 1-phosphate  (cytoplasm)
   Genes: AO090003000746

19. Phosphoglucomutase, EC 5.4.2.2
   D-ribose 5-phosphate <=> D-ribose 1-phosphate  (cytoplasm)
   Genes: AO090011000487

20. Phosphoglucomutase, EC 5.4.2.2
   D-ribose 5-phosphate <=> D-ribose 1-phosphate  (cytoplasm)
   Genes: AO090001000101

21. Phosphogluconate dehydrogenase (decarboxylating), EC 1.1.1.44
   6-phospho-D-gluconate + NADP(+) => CO2 + NADPH + D-ribulose 5-phosphate  (cytoplasm)
   Genes: AO090001000547;AO090001000546

22. Phosphopentomutase, EC 5.4.2.7
   2-deoxyribose 1-phosphate => 2-deoxy-D-ribose 5-phosphate  (cytoplasm)

23. Ribokinase, EC 2.7.1.15
   ATP + D-ribose => ADP + D-ribose 5-phosphate  (cytoplasm)
   Genes: AO090038000092

24. Ribokinase, EC 2.7.1.15
   ATP + D-ribose => ADP + D-ribose 5-phosphate  (cytoplasm)
   Genes: AO090102000368

25. Gluconokinase, EC 2.7.1.12
   ATP + D-gluconate => ADP + 6-phospho-D-gluconate  (cytoplasm)
   Genes: AO090003001003

Genes: AO090005001427, AO090005000789, AO090003000121, AO090001000547;AO090001000546, AO090012000303, AO090023000209, AO090012000526, AO090001000322;AO090023000345, AO090020000520, AO090003000625, AO090138000062, AO090020000341;AO090020000340, AO090038000092, AO090102000368, AO090003001003, AO090003000746, AO090011000487, AO090001000101, AO090012000711